# Chromatin organisation > histone modifications > histone lysine methylation/demethylation > JmjC group histone demethylase activities > PKDM11-type histone demethylase

Organism: Arabidopsis thaliana
Source: MapMan bin assignment (Mercator4 X4, Ensembl Plants 39)

Genes assigned to this bin (1):
- AT5G63080 (2-oxoglutarate (2OG) and Fe(II)-dependent oxygenase superfamily protein)

Identifier: 12.3.3.9.7
Parent bin: Chromatin organisation > histone modifications > histone lysine methylation/demethylation > JmjC group histone demethylase activities
